EMBL GEMs Sulfurovum lithotrophicum ATCC BAA 797: Cysteine Metabolism
Organism: Sulfurovum lithotrophicum ATCC BAA 797
11 reactions and 16 genes.
The model file names no subsystems; reactions are grouped by the subsystem or pathway that their identifiers have in BiGG, VMH, KEGG or MetaCyc, so a group may be only a fragment of its pathway.

1. Alanyl aminopeptidase (cys-gly) (AMPTASECG), EC 3.4.13.18
   Cys-Gly + H2O -> L-Cysteine + Glycine  (cytosol)
   Genes: WP_046550091.1 or WP_046550571.1 or WP_046550902.1

2. Cysteine synthase  Thiosulfate (AHSERL4), EC 2.5.1.47, 2.5.1.49, 4.2.99.8
   O-Acetyl-L-serine + Reduced thioredoxin + Thiosulfate <-> Acetate + L-Cysteine + H+ + Sulfite + Oxidized thioredoxin  (cytosol)
   Genes: WP_046551608.1

3. Sulfite reductase  NADPH2 (SULR), EC 1.8.1.2
   5 H+ + 3 NADPH + Sulfite -> 3 H2O + Hydrogen sulfide + 3 NADP+  (cytosol)

4. Cysteine synthase (CYSS), EC 2.5.1.65
   O-Acetyl-L-serine + Hydrogen sulfide -> Acetate + L-Cysteine + H+  (cytosol)
   Genes: WP_046550583.1 or WP_046551608.1

5. Cysteine synthase (CYSS_2), EC 2.5.1.47, 2.5.1.65
   O-Acetyl-L-serine + Hydrogen sulfide -> Acetate + L-Cysteine  (cytosol)
   Genes: WP_046551608.1

6. Sulfate adenyltransferase (SADT2), EC 2.7.7.4
   ATP + GTP + H2O + Sulfate -> Adenosine 5'-phosphosulfate + GDP + Phosphate + Diphosphate  (cytosol)
   Genes: WP_046550269.1 or (WP_046550309.1 and WP_046550310.1)

7. Adenylyl-sulfate kinase (ADSK), EC 2.7.1.25
   Adenosine 5'-phosphosulfate + ATP -> ADP + H+ + 3'-Phosphoadenylyl sulfate  (cytosol)
   Genes: WP_046550311.1 or WP_046550312.1 or WP_046551271.1

8. Phosphoadenylyl-sulfate reductase (thioredoxin) (PAPSR), EC 1.8.4.8
   3'-Phosphoadenylyl sulfate + Reduced thioredoxin -> 2 H+ + Adenosine 3',5'-bisphosphate + Sulfite + Oxidized thioredoxin  (cytosol)
   Genes: WP_046550714.1

9. 3',5'-bisphosphate nucleotidase (BPNT), EC 3.1.3.7
   H2O + Adenosine 3',5'-bisphosphate -> AMP + Phosphate  (cytosol)
   Genes: WP_046550313.1 or WP_046551172.1

10. Serine O-acetyltransferase (SERAT), EC 2.3.1.30
   Acetyl-CoA + L-Serine <-> O-Acetyl-L-serine + CoA  (cytosol)
   Genes: WP_046551240.1

11. O-acetyl-L-serine sulfhydrylase (SLCYSS), EC 2.5.1.47
   O-Acetyl-L-serine + Thiosulfate -> Acetate + S-Sulfo-L-cysteine  (cytosol)
   Genes: WP_046550475.1 or WP_046551608.1